Tyrosine, Tryptophan, and Phenylalanine Metabolism in Nonlabens ulvanivorans PLR
Subsystem of EMBL GEMs Nonlabens ulvanivorans PLR, a genome-scale metabolic model of Nonlabens ulvanivorans PLR. It holds 22 reactions and 19 genes.
The model file names no subsystems; reactions are grouped by the subsystem or pathway that their identifiers have in BiGG, VMH, KEGG or MetaCyc, so a group may be only a fragment of its pathway.

1. 3-deoxy-D-arabino-heptulosonate 7-phosphate synthetase, EC 2.5.1.54
   D-Erythrose 4-phosphate + H2O + Phosphoenolpyruvate → 2-Dehydro-3-deoxy-D-arabino-heptonate 7-phosphate + Phosphate  (cytosol)
   Genes: WP_036582493.1

2. 3-dehydroquinate synthase, EC 4.2.3.4
   2-Dehydro-3-deoxy-D-arabino-heptonate 7-phosphate → 3-Dehydroquinate + Phosphate  (cytosol)
   Genes: WP_036578994.1 or WP_036579588.1

3. 3-dehydroquinate dehydratase, irreversible, EC 4.2.1.10
   3-Dehydroquinate → 3-Dehydroshikimate + H2O  (cytosol)
   Genes: WP_036581670.1

4. Shikimate dehydrogenase, EC 1.1.1.282
   3-Dehydroshikimate + H+ + NADPH ⇌ NADP+ + Shikimate  (cytosol)
   Genes: WP_036580636.1

5. Shikimate kinase, EC 2.7.1.71
   ATP + Shikimate → ADP + H+ + Shikimate 5-phosphate  (cytosol)
   Genes: WP_036579588.1

6. 3-phosphoshikimate 1-carboxyvinyltransferase, EC 2.5.1.19
   Phosphoenolpyruvate + Shikimate 5-phosphate ⇌ 5-O-(1-Carboxyvinyl)-3-phosphoshikimate + Phosphate  (cytosol)
   Genes: WP_036582478.1

7. Chorismate synthase, EC 4.2.3.5
   5-O-(1-Carboxyvinyl)-3-phosphoshikimate → Chorismate + Phosphate  (cytosol)
   Genes: WP_036580710.1

8. Anthranilate synthase, EC 4.1.3.27
   Chorismate + L-Glutamine → Anthranilate + L-Glutamate + H+ + Pyruvate  (cytosol)
   Genes: WP_036580199.1 or WP_036580205.1 or (WP_036580199.1 and WP_036580205.1)

9. Anthranilate phosphoribosyltransferase, EC 2.4.2.18
   Anthranilate + 5-Phospho-alpha-D-ribose 1-diphosphate → Diphosphate + N-(5-Phospho-D-ribosyl)anthranilate  (cytosol)
   Genes: trpD [WP_036580197_1] or WP_036580199.1 or WP_036580205.1

10. Phosphoribosylanthranilate isomerase (irreversible), EC 5.3.1.24
   N-(5-Phospho-D-ribosyl)anthranilate → 1-(2-Carboxyphenylamino)-1-deoxy-D-ribulose 5-phosphate  (cytosol)
   Genes: WP_036580192.1

11. Indole-3-glycerol-phosphate synthase, EC 4.1.1.48
   1-(2-Carboxyphenylamino)-1-deoxy-D-ribulose 5-phosphate + H+ → C'-(3-Indolyl)-glycerol 3-phosphate + CO2 + H2O  (cytosol)
   Genes: WP_036580195.1

12. Tryptophan synthase (indoleglycerol phosphate), EC 4.2.1.20
   C'-(3-Indolyl)-glycerol 3-phosphate + L-Serine → Glyceraldehyde 3-phosphate + H2O + L-Tryptophan  (cytosol)
   Genes: WP_036580187.1 or (WP_036580187.1 and WP_036580189.1)

13. Tryptophan synthase (indoleglycerol phosphate), EC 4.2.1.20
   C'-(3-Indolyl)-glycerol 3-phosphate → Glyceraldehyde 3-phosphate + Indole  (cytosol)
   Genes: WP_036580187.1

14. Tryptophan synthase (indole), EC 4.2.1.20
   Indole + L-Serine → H2O + L-Tryptophan  (cytosol)
   Genes: WP_036580189.1

15. Phenylalanine transaminase, EC 2.6.1.9
   2-Oxoglutarate + L-Phenylalanine ⇌ L-Glutamate + Phenylpyruvate  (cytosol)
   Genes: WP_036582500.1 or WP_036583177.1 or WP_036584221.1

16. Tyrosine transaminase, EC 2.6.1.1, 2.6.1.5, 2.6.1.57
   2-Oxoglutarate + L-Tyrosine ⇌ 3-(4-Hydroxyphenyl)pyruvate + L-Glutamate  (cytosol)
   Genes: WP_036582500.1 or WP_036583177.1 or WP_036584221.1

17. Indolepyruvate ferredoxin oxidoreductase (phenylpyvurate)
   CoA + Phenylpyruvate + Ferredoxin (oxidized form 4:2) ⇌ CO2 + H+ + Phenylacetyl-CoA + Ferredoxin (reduced form 4:2)  (cytosol)

18. Indolepyruvate ferredoxin oxidoreductase
   CoA + Indolepyruvate + Ferredoxin (oxidized form 4:2) ⇌ CO2 + H+ + Ferredoxin (reduced form 4:2) + S-2-(indol-3-yl)acetyl-CoA  (cytosol)

19. Chorismate mutase, EC 5.4.99.5
   Chorismate → Prephenate  (cytosol)
   Genes: WP_036582493.1 or WP_036582503.1

20. Prephenate dehydrogenase, EC 1.3.1.12
   NAD+ + Prephenate → 3-(4-Hydroxyphenyl)pyruvate + CO2 + NADH  (cytosol)
   Genes: WP_036582497.1

21. Prephenate dehydratase, EC 4.2.1.91
   H+ + Prephenate → CO2 + H2O + Phenylpyruvate  (cytosol)
   Genes: WP_036582503.1

22. Indole 3 pyruvate decarboxylase, EC 4.1.1.74
   H+ + Indolepyruvate ⇌ CO2 + Indole 3 acetaldehyde  (cytosol)

Genes: trpD, WP_036580199.1, WP_036580205.1, WP_036582493.1, WP_036582503.1, WP_036580710.1, WP_036578994.1, WP_036579588.1, WP_036581670.1, WP_036580195.1, WP_036582500.1, WP_036583177.1, WP_036584221.1, WP_036582497.1, WP_036580192.1, WP_036582478.1, WP_036580636.1, WP_036580187.1, WP_036580189.1